Pyrimidine degradation in Calothrix PCC 7507

Genome GCF_000316575.1 (Cyanobacteriota); 6 of 7 orthologous groups present.

- SsuD, Pyrimidine monooxygenase RutA (COG2141; EC 1.14.99.46): CAL7507_RS00725 (WP_015126491.1, 333 aa), CAL7507_RS01050 (WP_015126556.1, 455 aa), CAL7507_RS03180 (WP_015126981.1, 351 aa), CAL7507_RS03185 (WP_015126982.1, 436 aa), CAL7507_RS06030 (WP_015127562.1, 366 aa), CAL7507_RS06050 (WP_015127566.1, 357 aa), CAL7507_RS06080 (WP_015127572.1, 445 aa), CAL7507_RS06705 (WP_015127691.1, 386 aa), CAL7507_RS11110 (WP_015128569.1, 394 aa), CAL7507_RS13285 (WP_015128986.1, 365 aa), CAL7507_RS21730 (WP_015130649.1, 367 aa), CAL7507_RS28520 (WP_015131962.1, 454 aa)
  (1) uracil + FMNH2 + NADH + O2 = (Z)-3-ureidoacrylate + FMN + NAD(+) + H2O + H(+). (2) thymine + FMNH2 + NADH + O2 = (Z)-2-methylureidoacrylate + FMN + NAD(+) + H2O + H(+)
- PncA, Ureidoacrylate amidohydrolase (COG1335; EC 3.5.1.110): CAL7507_RS11935 (WP_015128732.1, 204 aa), CAL7507_RS18795 (WP_015130072.1, 257 aa), CAL7507_RS22105 (WP_015130729.1, 195 aa)
  (1) (Z)-3-ureidoacrylate + H2O + H(+) = (Z)-3-aminoacrylate + NH4(+) + CO2. (2) (Z)-2-methylureidoacrylate + H2O + H(+) = (Z)-2-methylaminoacrylate + NH4(+) + CO2
- RidA, Enamine deaminase RidA (COG0251; EC 3.5.99.10): CAL7507_RS04015 (WP_015127145.1, 315 aa)
  (1) 2-iminobutanoate + H2O = 2-oxobutanoate + NH4(+). (2) 2-iminopropanoate + H2O = pyruvate + NH4(+)
- NfnB, Malonic semialdehyde reductase (COG0778; EC 1.1.1.298): CAL7507_RS08695 (WP_042341996.1, 510 aa), CAL7507_RS19275 (WP_015130167.1, 220 aa), CAL7507_RS21755 (WP_042342376.1, 272 aa), CAL7507_RS22130 (WP_052331556.1, 136 aa)
  3-hydroxypropanoate + NADP(+) = 3-oxopropanoate + NADPH + H(+)
- YdfG, 3-hydroxy acid dehydrogenase (COG4221; 1.1.1.298;EC 1.1.1.381): CAL7507_RS02930 (WP_015126930.1, 258 aa), CAL7507_RS11120 (WP_015128571.1, 249 aa)
  3-hydroxypropanoate + NADP(+) = 3-oxopropanoate + NADPH + H(+); L-allo-threonine + NADP(+) = aminoacetone + CO2 + NADPH
- RutF, NADH-flavin reductase (COG1853; EC 1.5.1.42): CAL7507_RS02485 (WP_015126841.1, 579 aa), CAL7507_RS02490 (WP_015126842.1, 570 aa), CAL7507_RS03190 (WP_015126983.1, 207 aa), CAL7507_RS03890 (WP_015127118.1, 570 aa), CAL7507_RS03895 (WP_015127119.1, 574 aa), CAL7507_RS27410 (WP_015131743.1, 576 aa), CAL7507_RS27420 (WP_015131745.1, 578 aa)
  FMNH2 + NAD(+) = FMN + NADH + 2 H(+)
Not found in this genome: UraA (COG2233)
